Pathway: Fatty acid degradation - Francisella hispaniensis 3523
KEGG pathway fcn00071
Organism: Francisella hispaniensis 3523 (Prokaryotes > Bacteria > other Gammaproteobacteria > Francisella)
Genes are placed on KEGG's reference pathway by orthology. The organism may not use every step.
Class: Metabolism > Lipid metabolism

beta-Oxidation (module M00087, partly present):
1. Palmitoyl-CoA => trans-Hexadec-2-enoyl-CoA. Palmitoyl-CoA + FAD <=> trans-Hexadec-2-enoyl-CoA + FADH2 (R01279, EC 1.3.99.-). Catalysed by acyl-CoA dehydrogenase: FN3523_1503.
2. trans-Hexadec-2-enoyl-CoA <=> (S)-3-Hydroxyhexadecanoyl-CoA. Reaction R04738. No gene is listed for this step.
3. (S)-3-Hydroxyhexadecanoyl-CoA <=> 3-Oxopalmitoyl-CoA. (S)-3-Hydroxyhexadecanoyl-CoA + NAD+ <=> 3-Oxopalmitoyl-CoA + NADH + H+ (R04737, EC 1.1.1.35). Catalysed by 3-hydroxyacyl-CoA dehydrogenase: FN3523_1504.
4. 3-Oxopalmitoyl-CoA <=> Tetradecanoyl-CoA + Acetyl-CoA. Tetradecanoyl-CoA + Acetyl-CoA <=> CoA + 3-Oxopalmitoyl-CoA (R03991, EC 2.3.1.16). Catalysed by acetyl-CoA acyltransferase: FN3523_1505.
5. Tetradecanoyl-CoA => trans-Tetradec-2-enoyl-CoA. Tetradecanoyl-CoA + FAD <=> trans-Tetradec-2-enoyl-CoA + FADH2 (R03990, EC 1.3.99.-). Catalysed by acyl-CoA dehydrogenase: FN3523_1503.
6. trans-Tetradec-2-enoyl-CoA <=> (S)-3-Hydroxytetradecanoyl-CoA. Reaction R04740. No gene is listed for this step.
7. (S)-3-Hydroxytetradecanoyl-CoA <=> 3-Oxotetradecanoyl-CoA. (S)-3-Hydroxytetradecanoyl-CoA + NAD+ <=> 3-Oxotetradecanoyl-CoA + NADH (R04739, EC 1.1.1.35). Catalysed by 3-hydroxyacyl-CoA dehydrogenase: FN3523_1504.
8. 3-Oxotetradecanoyl-CoA <=> Lauroyl-CoA + Acetyl-CoA. Lauroyl-CoA + Acetyl-CoA <=> CoA + 3-Oxotetradecanoyl-CoA (R03858, EC 2.3.1.16). Catalysed by acetyl-CoA acyltransferase: FN3523_1505.
9. Lauroyl-CoA => 2-trans-Dodecenoyl-CoA. Lauroyl-CoA + FAD <=> 2-trans-Dodecenoyl-CoA + FADH2 (R03857, EC 1.3.99.-). Catalysed by acyl-CoA dehydrogenase: FN3523_1503.
10. 2-trans-Dodecenoyl-CoA <=> (S)-3-Hydroxydodecanoyl-CoA. Reaction R04170. No gene is listed for this step.
11. (S)-3-Hydroxydodecanoyl-CoA <=> 3-Oxododecanoyl-CoA. (S)-3-Hydroxydodecanoyl-CoA + NAD+ <=> 3-Oxododecanoyl-CoA + NADH + H+ (R04741, EC 1.1.1.35). Catalysed by 3-hydroxyacyl-CoA dehydrogenase: FN3523_1504.
12. 3-Oxododecanoyl-CoA <=> Decanoyl-CoA + Acetyl-CoA. Decanoyl-CoA + Acetyl-CoA <=> CoA + 3-Oxododecanoyl-CoA (R04742, EC 2.3.1.16). Catalysed by acetyl-CoA acyltransferase: FN3523_1505.
13. Decanoyl-CoA => trans-Dec-2-enoyl-CoA. Decanoyl-CoA + FAD <=> trans-Dec-2-enoyl-CoA + FADH2 (R04754, EC 1.3.99.-). Catalysed by acyl-CoA dehydrogenase: FN3523_1503.
14. trans-Dec-2-enoyl-CoA <=> (S)-Hydroxydecanoyl-CoA. Reaction R04744. No gene is listed for this step.
15. (S)-Hydroxydecanoyl-CoA <=> 3-Oxodecanoyl-CoA. (S)-Hydroxydecanoyl-CoA + NAD+ <=> 3-Oxodecanoyl-CoA + NADH + H+ (R04743, EC 1.1.1.35). Catalysed by 3-hydroxyacyl-CoA dehydrogenase: FN3523_1504.
16. 3-Oxodecanoyl-CoA <=> Octanoyl-CoA + Acetyl-CoA. Octanoyl-CoA + Acetyl-CoA <=> CoA + 3-Oxodecanoyl-CoA (R03778, EC 2.3.1.16). Catalysed by acetyl-CoA acyltransferase: FN3523_1505.
17. Octanoyl-CoA => trans-Oct-2-enoyl-CoA. Octanoyl-CoA + FAD <=> trans-Oct-2-enoyl-CoA + FADH2 (R03777, EC 1.3.99.-). Catalysed by acyl-CoA dehydrogenase: FN3523_1503.
18. trans-Oct-2-enoyl-CoA <=> (S)-3-Hydroxyoctanoyl-CoA. Reaction R04746. No gene is listed for this step.
19. (S)-3-Hydroxyoctanoyl-CoA <=> 3-Oxooctanoyl-CoA. (S)-3-Hydroxyoctanoyl-CoA + NAD+ <=> 3-Oxooctanoyl-CoA + NADH + H+ (R04745, EC 1.1.1.35). Catalysed by 3-hydroxyacyl-CoA dehydrogenase: FN3523_1504.
20. 3-Oxooctanoyl-CoA <=> Hexanoyl-CoA + Acetyl-CoA. Hexanoyl-CoA + Acetyl-CoA <=> CoA + 3-Oxooctanoyl-CoA (R04747, EC 2.3.1.16). Catalysed by acetyl-CoA acyltransferase: FN3523_1505.
21. Hexanoyl-CoA => trans-Hex-2-enoyl-CoA. Hexanoyl-CoA + FAD <=> trans-Hex-2-enoyl-CoA + FADH2 (R04751, EC 1.3.99.-). Catalysed by acyl-CoA dehydrogenase: FN3523_1503.
22. trans-Hex-2-enoyl-CoA <=> (S)-Hydroxyhexanoyl-CoA. Reaction R04749. No gene is listed for this step.
23. (S)-Hydroxyhexanoyl-CoA <=> 3-Oxohexanoyl-CoA. (S)-Hydroxyhexanoyl-CoA + NAD+ <=> 3-Oxohexanoyl-CoA + NADH + H+ (R04748, EC 1.1.1.35). Catalysed by 3-hydroxyacyl-CoA dehydrogenase: FN3523_1504.
24. 3-Oxohexanoyl-CoA <=> Butanoyl-CoA + Acetyl-CoA. Acetyl-CoA + Butanoyl-CoA <=> CoA + 3-Oxohexanoyl-CoA (R01177, EC 2.3.1.16). Catalysed by acetyl-CoA acyltransferase: FN3523_1505.
25. Butanoyl-CoA => Crotonoyl-CoA. Butanoyl-CoA + FAD <=> FADH2 + Crotonoyl-CoA (R01175, EC 1.3.99.-). Catalysed by acyl-CoA dehydrogenase: FN3523_1503.
26. Crotonoyl-CoA <=> (S)-3-Hydroxybutanoyl-CoA. Reaction R03026. No gene is listed for this step.
27. (S)-3-Hydroxybutanoyl-CoA <=> Acetoacetyl-CoA. (S)-3-Hydroxybutanoyl-CoA + NAD+ <=> Acetoacetyl-CoA + NADH + H+ (R01975, EC 1.1.1.35). Catalysed by 3-hydroxyacyl-CoA dehydrogenase: FN3523_1504.
28. Acetoacetyl-CoA <=> Acetyl-CoA. 2 Acetyl-CoA <=> CoA + Acetoacetyl-CoA (R00238, EC 2.3.1.16). Catalysed by acetyl-CoA acyltransferase: FN3523_1505.

Further reactions:
Hexadecanoic acid <=> Palmitoyl-CoA. ATP + Hexadecanoic acid + CoA <=> AMP + Palmitoyl-CoA + Diphosphate (R01280, EC 6.2.1.3). Catalysed by long-chain-fatty-acid---CoA ligase: FN3523_1343, FN3523_1502.
Primary alcohol <=> Aldehyde. Primary alcohol + NAD+ <=> Aldehyde + NADH + H+ (R00623, EC 1.1.1.1). Catalysed by S-(hydroxymethyl)glutathione dehydrogenase / alcohol dehydrogenase: FN3523_0374.

Modules complete in this genome:
beta-Oxidation, acyl-CoA synthesis (M00086)
